Pyruvate metabolism in Desulfuromonas soudanensis WTL
Subsystem of EMBL GEMs Desulfuromonas soudanensis WTL, a genome-scale metabolic model of Desulfuromonas soudanensis WTL. It holds 9 reactions and 12 genes.
The model file names no subsystems; reactions are grouped by the subsystem or pathway that their identifiers have in BiGG, VMH, KEGG or MetaCyc, so a group may be only a fragment of its pathway.

1. Acetate kinase, EC 2.7.2.15
   Acetate + ATP ⇌ Acetyl phosphate + ADP  (cytosol)
   Genes: WP_053551231.1

2. Phosphotransacetylase, EC 2.3.1.8
   Acetyl-CoA + Phosphate ⇌ Acetyl phosphate + Coenzyme A  (cytosol)
   Genes: WP_053550112.1 or WP_053551233.1

3. Lactate racemase, EC 5.1.2.1
   L-Lactate ⇌ D-Lactate  (cytosol)
   Genes: WP_096335453.1

4. D-Lactaldehyde NAD+ oxidoreductase (glutathione-formylating)
   Reduced glutathione + D-Lactaldehyde + Nicotinamide adenine dinucleotide ⇌ H+ + (R)-S-Lactoylglutathione + Nicotinamide adenine dinucleotide - reduced  (cytosol)
   Genes: WP_053549161.1

5. Oxaloacetate decarboxylase, EC 4.1.1.3
   H+ + Oxaloacetate → CO2 + Pyruvate  (cytosol)
   Genes: WP_053549405.1

6. Pyruvate synthase
   Coenzyme A + 2 Flavodoxin semi oxidized + Pyruvate → Acetyl-CoA + CO2 + 2 Flavodoxin reduced + H+  (cytosol)
   Genes: WP_053549327.1

7. Succinyl-CoA:acetate CoA transferase, EC 2.8.3.18
   Acetate + Succinyl-CoA ⇌ Acetyl-CoA + Succinate  (cytosol)
   Genes: WP_053549344.1 or WP_053551141.1

8. Alcohol dehydrogenase  reverse rxn  acetaldehyde   ethanol, EC 1.1.1.71
   Acetaldehyde + H+ + Nicotinamide adenine dinucleotide - reduced → Ethanol + Nicotinamide adenine dinucleotide  (cytosol)
   Genes: WP_053551955.1

9. Alcohol dehydrogenase (ethanol), EC 1.1.1.71
   Ethanol + Nicotinamide adenine dinucleotide ⇌ Acetaldehyde + H+ + Nicotinamide adenine dinucleotide - reduced  (cytosol)
   Genes: WP_053550013.1 or WP_053550019.1 or WP_053551955.1